L-tryptophan biosynthesis in Psychromicrobium lacuslunae

Class: Amino-acid biosynthesis. Proteins placed by automatic annotation (unreviewed entries).

Sub-pathway: L-tryptophan from chorismate
Step 1 of 5: anthranilate synthase (EC 4.1.3.27). Genes: trpE (UM93_03555, A0A0D4BXF9)
  chorismate + L-glutamine = anthranilate + pyruvate + L-glutamate + H(+) [RHEA:21732]
Step 2 of 5: anthranilate phosphoribosyltransferase (EC 2.4.2.18). Genes: trpD (UM93_05040, A0A0D4BY74)
  N-(5-phospho-beta-D-ribosyl)anthranilate + diphosphate = 5-phospho-alpha-D-ribose 1-diphosphate + anthranilate [RHEA:11768]
Step 4 of 5: indole-3-glycerol-phosphate synthase (EC 4.1.1.48). Genes: trpC (UM93_03570, A0A0D4C364)
  1-(2-carboxyphenylamino)-1-deoxy-D-ribulose 5-phosphate + H(+) = (1S,2R)-1-C-(indol-3-yl)glycerol 3-phosphate + CO2 + H2O [RHEA:23476]
Step 5 of 5: tryptophan synthase (EC 4.2.1.20). Genes: trpA (UM93_03580, A0A0D4BWI8)
  (1S,2R)-1-C-(indol-3-yl)glycerol 3-phosphate + L-serine = D-glyceraldehyde 3-phosphate + L-tryptophan + H2O [RHEA:10532]
